Organism: Phytopseudomonas straminea. Proteins placed by automatic annotation (unreviewed entries).

Member: enoyl-CoA hydratase (EC 4.2.1.17); 3-hydroxyacyl-CoA dehydrogenase (EC 1.1.1.35); 3-hydroxybutyryl-CoA epimerase (EC 5.1.2.3); Delta(3)-Delta(2)-enoyl-CoA isomerase (EC 5.3.3.8). Genes: fadB (SAMN05216372_102332, A0A1I1T6E8)
  a (3S)-3-hydroxyacyl-CoA = a (2E)-enoyl-CoA + H2O [RHEA:16105]
  a (3S)-3-hydroxyacyl-CoA + NAD(+) = a 3-oxoacyl-CoA + NADH + H(+) [RHEA:22432]
  a 4-saturated-(3S)-3-hydroxyacyl-CoA = a (3E)-enoyl-CoA + H2O [RHEA:20724]
  (3S)-3-hydroxybutanoyl-CoA = (3R)-3-hydroxybutanoyl-CoA [RHEA:21760]
  a (3E)-enoyl-CoA = a 4-saturated (2E)-enoyl-CoA [RHEA:45228]
  a (3Z)-enoyl-CoA = a 4-saturated (2E)-enoyl-CoA [RHEA:45900]
Member: long-chain-acyl-CoA dehydrogenase (EC 1.3.8.8); medium-chain acyl-CoA dehydrogenase (EC 1.3.8.7). Genes: SAMN05216372_10253 (A0A1I1SST5)
  a long-chain 2,3-saturated fatty acyl-CoA + oxidized [electron-transfer flavoprotein] + H(+) = a long-chain (2E)-enoyl-CoA + reduced [electron-transfer flavoprotein] [RHEA:17721]
  a medium-chain 2,3-saturated fatty acyl-CoA + oxidized [electron-transfer flavoprotein] + H(+) = a medium-chain (2E)-enoyl-CoA + reduced [electron-transfer flavoprotein] [RHEA:14477]
Member: acetyl-CoA C-acyltransferase (EC 2.3.1.16). Genes: fadA (SAMN05216372_102331, A0A1I1TAP1)
  an acyl-CoA + acetyl-CoA = a 3-oxoacyl-CoA + CoA [RHEA:21564]
Other members. Genes: SAMN05216372_105342 (A0A1I1W9K9)

Pathway: fatty acid beta-oxidation (lipid metabolism) in Phytopseudomonas straminea.
